One subsystem of AGORA2 Staphylococcus succinus subsp succinus DSM 14617, a genome-scale metabolic model of Staphylococcus succinus subsp succinus DSM 14617, version 2.01: 20 reactions and 9 genes.

- 2-Demethylmenaquinone 8 + S-Adenosyl-L-methionine -> S-Adenosyl-L-homocysteine + H+ + Menaquinone 8 in the cytosol. S-adenosylmethione:2-demthylmenaquinone methyltransferase (menaquinone 8), encoded by AA913_RS09955.
- S-Adenosyl-L-methionine + Demethylphylloquinone <-> S-Adenosyl-L-homocysteine + H+ + phylloquinone in the cytosol. 2-heptaprenyl-1,4-naphthoquinone methyltransferase (EC 2.1.1.163) (EC 2.1.1.-), encoded by AA913_RS09955 or AA913_RS09955.
- chorismate -> 4-hydroxybenzoate + Pyruvate in the cytosol. Chorismate pyruvate lyase (EC 4.1.3.40), no gene assigned.
- 4-hydroxybenzoate + all-trans-Octaprenyl diphosphate -> 3-Octaprenyl-4-hydroxybenzoate + Diphosphate in the cytosol. Hydroxybenzoate octaprenyltransferase (EC 2.5.1.39), no gene assigned.
- 3-Octaprenyl-4-hydroxybenzoate + H+ -> 2-Octaprenylphenol + CO2 in the cytosol. Octaprenyl-hydroxybenzoate decarboxylase (EC 4.1.1.-), encoded by AA913_RS09890.
- 2-Octaprenylphenol + 2 ATP + 3 H2O + NAD+ -> 2-Octaprenyl-6-hydroxyphenol + 2 ADP + 3 H+ + NADH + 2 phosphate in the cytosol. 2-Octaprenylphenol hydroxylase (anaerobic), no gene assigned.
- 2-Octaprenyl-6-hydroxyphenol + S-Adenosyl-L-methionine -> 2-Octaprenyl-6-methoxyphenol + S-Adenosyl-L-homocysteine + H+ in the cytosol. 2-octaprenyl-6-hydroxyphenol methylase (EC 2.1.1.222, 2.1.1.64), no gene assigned.
- 2-Octaprenyl-6-methoxyphenol + 2 ATP + 3 H2O + NAD+ -> 2-Octaprenyl-6-methoxy-1,4-benzoquinol + 2 ADP + 3 H+ + NADH + 2 phosphate in the cytosol. 2-octaprenyl-6-methoxyphenol hydroxylase (anaerobic) (EC 1.14.13.-), no gene assigned.
- 2-Octaprenyl-6-methoxy-1,4-benzoquinol + S-Adenosyl-L-methionine -> 2-Octaprenyl-3-methyl-6-methoxy- 1,4-benzoquinol + S-Adenosyl-L-homocysteine + H+ in the cytosol. 2-Octaprenyl-6-methoxy-benzoquinol methylase (EC 2.1.1.201), no gene assigned.
- 2-Octaprenyl-3-methyl-6-methoxy- 1,4-benzoquinol + 2 ATP + 3 H2O + NAD+ -> 2-Octaprenyl-3-methyl-5-hydroxy-6-methoxy-1,4-benzoquinol + 2 ADP + 3 H+ + NADH + 2 phosphate in the cytosol. 2-Octaprenyl-3-methyl-6-methoxy-1,4-benzoquinol hydroxylase (anaerobic) (EC 1.14.13.-), no gene assigned.
- 2-Octaprenyl-3-methyl-5-hydroxy-6-methoxy-1,4-benzoquinol + S-Adenosyl-L-methionine -> S-Adenosyl-L-homocysteine + H+ + Ubiquinol-8 in the cytosol. 3-Dimethylubiquinonol 3-methyltransferase (EC 2.1.1.64), no gene assigned.
- chorismate <-> Isochorismate in the cytosol. isochorismate synthase (EC 5.4.99.6), encoded by AA913_RS13115 or AA913_RS13115.
- 2-Oxoglutarate + H+ + Isochorismate -> 2-Succinyl-5-enolpyruvyl-6-hydroxy-3-cyclohexene-1-carboxylate + CO2 in the cytosol. 2-succinyl-5-enolpyruvyl-6-hydroxy-3-cyclohexene-1-carboxylic-acid synthase (EC 2.2.1.9), encoded by AA913_RS13120 or AA913_RS02235.
- 2-Succinyl-5-enolpyruvyl-6-hydroxy-3-cyclohexene-1-carboxylate -> 2-Succinyl-6-hydroxy-2,4-cyclohexadiene-1-carboxylate + Pyruvate in the cytosol. 2-succinyl-6-hydroxy-2,4-cyclohexadiene-1-carboxylate synthase (EC 4.2.99.20), encoded by AA913_RS02240.
- 2-Succinyl-6-hydroxy-2,4-cyclohexadiene-1-carboxylate -> H2O + o-Succinylbenzoate in the cytosol. O-succinylbenzoate-CoA synthase (EC 4.2.1.-), encoded by AA913_RS06100.
- ATP + CoA + o-Succinylbenzoate -> AMP + Diphosphate + O-Succinylbenzoyl-CoA in the cytosol. o-succinylbenzoate-CoA ligase (EC 6.2.1.26), encoded by AA913_RS06105.
- H+ + O-Succinylbenzoyl-CoA -> 1,4-Dihydroxy-2-naphthoyl-CoA + H2O in the cytosol. 1,4-dihydroxy-2-naphthoyl-CoA synthase, encoded by AA913_RS02245.
- O-Succinylbenzoyl-CoA -> CoA + 1,4-Dihydroxy-2-naphthoate in the cytosol. naphthoate synthase (EC 4.1.3.36), encoded by AA913_RS02245.
- 1,4-Dihydroxy-2-naphthoate + H+ + all-trans-Octaprenyl diphosphate -> 2-Demethylmenaquinol 8 + CO2 + Diphosphate in the cytosol. 1,4-dihydroxy-2-naphthoate octaprenyltransferase (EC 2.5.1.74), no gene assigned.
- 2-Demethylmenaquinol 8 + S-Adenosyl-L-methionine -> S-Adenosyl-L-homocysteine + H+ + Menaquinol 8 in the cytosol. S-adenosylmethione:2-demthylmenaquinole methyltransferase (menaquinone 8) (EC 2.1.1.163), no gene assigned.

Genes: AA913_RS09955, AA913_RS02245, AA913_RS13115, AA913_RS09890, AA913_RS13120, AA913_RS02235, AA913_RS02240, AA913_RS06105, AA913_RS06100

Subsystem: Ubiquinone and other terpenoid-quinone biosynthesis